Pathway: Nicotinate and nicotinamide metabolism - Ovis canadensis (bighorn sheep)
KEGG pathway ocan00760
Organism: Ovis canadensis (bighorn sheep) (Eukaryotes > Animals > Mammals > Artiodactyla)
The steps and any description are KEGG's general ones. This genome's genes are matched to them by orthology.
Only part of this genome's gene assignments is listed here.
Class: Metabolism > Metabolism of cofactors and vitamins

Reactions
  Nicotinate D-ribonucleotide <=> Deamino-NAD+. ATP + Nicotinate D-ribonucleotide <=> Diphosphate + Deamino-NAD+ (R03005, EC 2.7.7.1, 2.7.7.18). Catalysed by nicotinamide mononucleotide adenylyltransferase: NMNAT1 (138416497), NMNAT2 (138416671), NMNAT3 (138425807).
  Deamino-NAD+ => NAD+. ATP + Deamino-NAD+ + L-Glutamine + H2O <=> AMP + Diphosphate + NAD+ + L-Glutamate (R00257, EC 6.3.5.1). Catalysed by NAD+ synthase (glutamine-hydrolysing): NADSYN1 (138426819).
  Nicotinate D-ribonucleotide <=> Nicotinate. Nicotinate D-ribonucleotide + Diphosphate + ADP + Orthophosphate <=> Nicotinate + 5-Phospho-alpha-D-ribose 1-diphosphate + ATP + H2O + H+ (R01724, EC 6.3.4.21). Catalysed by nicotinate phosphoribosyltransferase: NAPRT (138445635).
  Nicotinate D-ribonucleotide => Nicotinate D-ribonucleoside. Nicotinate D-ribonucleotide + H2O <=> Nicotinate D-ribonucleoside + Orthophosphate (R03346, EC 3.1.3.5). Catalysed by 5'-nucleotidase: NT5C (138414541), NT5C1A (138418754), NT5C2 (138427517), NT5C1B (138435485), NT5DC4 (138436258).
  Nicotinate D-ribonucleoside => Nicotinate D-ribonucleotide. Nicotinate D-ribonucleotide + ADP <=> Nicotinate D-ribonucleoside + ATP (R03347, EC 2.7.1.173). Catalysed by nicotinamide/nicotinate riboside kinase: NMRK1 (138433524), NMRK2 (138440270), 138444895.
  Deamino-NAD+ => Nicotinate D-ribonucleotide. Deamino-NAD+ + H2O <=> AMP + Nicotinate D-ribonucleotide (R03004, EC 3.6.1.22, 3.6.1.9). Catalysed by ectonucleotide pyrophosphatase/phosphodiesterase family member 1/3: ENPP3 (138445341), ENPP1 (138445342); NAD+ diphosphatase: NUDT13 (138430144), NUDT12 (138440548).
  NAD+ => Nicotinamide. NAD+ + H2O <=> Nicotinamide + ADP-ribose (R00102, EC 3.2.2.6). Catalysed by ADP-ribosyl cyclase 2: BST1 (138442741).
  NAD+ => Nicotinamide D-ribonucleotide. NAD+ + H2O <=> AMP + Nicotinamide D-ribonucleotide (R00103, EC 3.6.1.22, 3.6.1.9). Catalysed by ectonucleotide pyrophosphatase/phosphodiesterase family member 1/3: ENPP3, ENPP1; NAD+ diphosphatase: NUDT13, NUDT12.
  Nicotinamide D-ribonucleotide <=> NAD+. ATP + Nicotinamide D-ribonucleotide <=> Diphosphate + NAD+ (R00137, EC 2.7.7.1, 2.7.7.18). Catalysed by nicotinamide mononucleotide adenylyltransferase: NMNAT1, NMNAT2, NMNAT3.
  NAD+ => NADP+. ATP + NAD+ <=> ADP + NADP+ (R00104, EC 2.7.1.23). Catalysed by NAD+ kinase: NADK (138416538), NADK2 (138421617).
  NADP+ => Nicotinamide. NADP+ + Nicotinate <=> Nicotinamide + Nicotinic acid adenine dinucleotide phosphate (R00119, EC 2.4.99.20). Catalysed by ADP-ribosyl cyclase 2: BST1.
  NAD+ => Nicotinamide. NAD+ + Histone N6-acetyl-L-lysine + H2O <=> Nicotinamide + Histone-L-lysine + O-Acetyl-ADP-ribose + H+ (R10633, EC 2.3.1.286). Catalysed by NAD-dependent protein deacetylase sirtuin 3: SIRT3 (138426597); NAD-dependent protein deacetylase sirtuin 5: SIRT5 (138425296).
  NAD+ => Nicotinamide. NAD+ + Protein N6-acetyl-L-lysine + H2O <=> Nicotinamide + Protein lysine + O-Acetyl-ADP-ribose + H+ (R10634, EC 2.3.1.286). Catalysed by NAD-dependent protein deacetylase sirtuin 3: SIRT3; NAD-dependent protein deacetylase sirtuin 5: SIRT5.
  NAD+ <=> NADP+. NADPH + NAD+ + H+ <=> NADP+ + NADH + H+ (R13176, EC 7.1.1.1). Catalysed by proton-translocating NAD(P)+ transhydrogenase: NNT (138421921).
  Nicotinamide D-ribonucleotide <=> Nicotinamide. Nicotinamide D-ribonucleotide + Diphosphate <=> Nicotinamide + 5-Phospho-alpha-D-ribose 1-diphosphate (R01271, EC 2.4.2.12). Catalysed by nicotinamide phosphoribosyltransferase: NAMPT (138439277).
  Nicotinamide D-ribonucleotide => Nicotinamide-beta-riboside. Nicotinamide D-ribonucleotide + H2O <=> Nicotinamide-beta-riboside + Orthophosphate (R02323, EC 3.1.3.5). Catalysed by 5'-nucleotidase: NT5C, NT5C1A, NT5C2, NT5C1B, NT5DC4.
  Nicotinamide-beta-riboside => Nicotinamide D-ribonucleotide. ATP + Nicotinamide-beta-riboside <=> ADP + Nicotinamide D-ribonucleotide (R02324, EC 2.7.1.22). Catalysed by nicotinamide/nicotinate riboside kinase: NMRK1, NMRK2, 138444895.

Modules complete in this genome
  NAD biosynthesis, tryptophan => quinolinate => NAD (M00912)
